Organism: Paenibacillus nanensis. Proteins placed by automatic annotation (unreviewed entries).

Sub-pathway: heme O from protoheme
Step 1 of 1: heme o synthase (EC 2.5.1.141). Genes: ctaB (D3P08_10425, A0A3A1UZE7)
  heme b + (2E,6E)-farnesyl diphosphate + H2O = Fe(II)-heme o + diphosphate [RHEA:28070]

Pathway: heme O biosynthesis (porphyrin-containing compound metabolism) in Paenibacillus nanensis.
